Pathway: Pantothenate and CoA biosynthesis - Strix uralensis (Ural owl)
KEGG pathway sura00770
Organism: Strix uralensis (Ural owl) (Eukaryotes > Animals > Birds > Strigiformes)
Genes are placed on KEGG's reference pathway by orthology. The organism may not use every step.
Only part of this genome's gene assignments is listed here.
Class: Metabolism > Metabolism of cofactors and vitamins

Pyrimidine degradation, uracil => beta-alanine, thymine => 3-aminoisobutanoate (module M00046, complete in this genome):
(1) Uracil <=> 5,6-Dihydrouracil. 5,6-Dihydrouracil + NADP+ <=> Uracil + NADPH + H+ (R00978, EC 1.3.1.2). Catalysed by dihydropyrimidine dehydrogenase (NADP+): DPYD (141946836).
(2) 5,6-Dihydrouracil => 3-Ureidopropionate. 5,6-Dihydrouracil + H2O <=> 3-Ureidopropionate (R02269, EC 3.5.2.2). Catalysed by dihydropyrimidinase: DPYS (141954636).
(3) 3-Ureidopropionate => beta-Alanine. 3-Ureidopropionate + H2O <=> beta-Alanine + CO2 + Ammonia (R00905, EC 3.5.1.6). Catalysed by beta-ureidopropionase: UPB1 (141951396).
(4) New starting compound: Thymine => (R)-5,6-Dihydrothymine. (R)-5,6-Dihydrothymine + NADP+ <=> Thymine + NADPH + H+ (R01415, EC 1.3.1.2). Catalysed by dihydropyrimidine dehydrogenase (NADP+): DPYD.
(5) (R)-5,6-Dihydrothymine => (R)-3-Ureidoisobutyrate. (R)-5,6-Dihydrothymine + H2O <=> (R)-3-Ureidoisobutyrate (R03055, EC 3.5.2.2). Catalysed by dihydropyrimidinase: DPYS.
(6) (R)-3-Ureidoisobutyrate => (R)-3-Amino-2-methylpropanoate. (R)-3-Ureidoisobutyrate + H2O <=> (R)-3-Amino-2-methylpropanoate + CO2 + Ammonia (R04666, EC 3.5.1.6). Catalysed by beta-ureidopropionase: UPB1.

Coenzyme A biosynthesis, pantothenate => CoA (module M00120, partly present):
(1) Pantothenate => D-4'-Phosphopantothenate. ATP + Pantothenate <=> ADP + D-4'-Phosphopantothenate (R03018, EC 2.7.1.33). Catalysed by type II pantothenate kinase: PANK2 (141942374), PANK1 (141945953), PANK3 (141949580).
(2) D-4'-Phosphopantothenate => (R)-4'-Phosphopantothenoyl-L-cysteine. ATP + D-4'-Phosphopantothenate + L-Cysteine <=> AMP + Diphosphate + (R)-4'-Phosphopantothenoyl-L-cysteine (R04230, EC 6.3.2.51). Catalysed by phosphopantothenate---cysteine ligase (ATP): PPCS (141953810).
(3) (R)-4'-Phosphopantothenoyl-L-cysteine => Pantetheine 4'-phosphate. (R)-4'-Phosphopantothenoyl-L-cysteine <=> Pantetheine 4'-phosphate + CO2 (R03269, EC 4.1.1.36). Catalysed by phosphopantothenoylcysteine decarboxylase: PPCDC (141948116).
(4) Pantetheine 4'-phosphate <=> Dephospho-CoA. Reaction R03035.
(5) Dephospho-CoA => CoA. Reaction R00130.

Further reactions:
- L-Valine <=> 3-Methyl-2-oxobutanoic acid. L-Valine + 2-Oxoglutarate <=> 3-Methyl-2-oxobutanoic acid + L-Glutamate (R01214, EC 2.6.1.42). Catalysed by branched-chain amino acid aminotransferase: BCAT1 (141944603).
- 3-Aminopropanal => beta-Alanine. 3-Aminopropanal + NAD+ + H2O <=> beta-Alanine + NADH + H+ (R00904, EC 1.2.1.3). Catalysed by aldehyde dehydrogenase (NAD+): ALDH2 (141951381), ALDH3A2 (141952422).
- Pantetheine 4'-phosphate <=> Dephospho-CoA. Dephospho-CoA + H2O <=> Pantetheine 4'-phosphate + AMP (R03036, EC 3.6.1.9). Catalysed by ectonucleotide pyrophosphatase/phosphodiesterase family member 1/3: ENPP3 (141940861), ENPP1 (141940862).
- CoA + Apo-[acyl-carrier protein] => Acyl-carrier protein + Adenosine 3',5'-bisphosphate. CoA + Apo-[acyl-carrier protein] <=> Adenosine 3',5'-bisphosphate + Acyl-carrier protein (R01625, EC 2.7.8.-). Catalysed by 4'-phosphopantetheinyl transferase: AASDHPPT (141939770).
- Pantetheine => Pantetheine 4'-phosphate. ATP + Pantetheine <=> ADP + Pantetheine 4'-phosphate (R02971, EC 2.7.1.33). Catalysed by type II pantothenate kinase: PANK2, PANK1, PANK3.
- Pantetheine => Pantothenate. Pantetheine + H2O <=> Pantothenate + Cysteamine (R02973, EC 3.5.1.92). Catalysed by pantetheine hydrolase: 141940872.
- N-((R)-Pantothenoyl)-L-cysteine => (R)-4'-Phosphopantothenoyl-L-cysteine. ATP + N-((R)-Pantothenoyl)-L-cysteine <=> ADP + (R)-4'-Phosphopantothenoyl-L-cysteine (R04391, EC 2.7.1.33). Catalysed by type II pantothenate kinase: PANK2, PANK1, PANK3.

Modules complete in this genome:
- Pyrimidine degradation, uracil => beta-alanine, thymine => 3-aminoisobutanoate (M00046)
